One subsystem of EMBL GEMs Lactobacillus xiangfangensis LMG 26013, a genome-scale metabolic model of Lactobacillus xiangfangensis LMG 26013: 4 reactions and 1 gene.
The model file names no subsystems; reactions are grouped by the subsystem or pathway that their identifiers have in BiGG, VMH, KEGG or MetaCyc, so a group may be only a fragment of its pathway.

- 3-Oxoadipate [extracellular space] <=> 3-Oxoadipate [periplasm]. 3OXOADPt LPAREN ex RPAREN, no gene assigned.
- Catechol [extracellular space] <=> Catechol [periplasm]. Catechol transport via diffusion  extracellular to periplasm, no gene assigned.
- 4-Hydroxyphenylacetate [extracellular space] <=> 4-Hydroxyphenylacetate [periplasm]. 4-hydroxyphenylacetate transport via diffusion (extracellular to periplasm), encoded by WP_057707969.1.
- H+ [periplasm] + Salmochelin-S4-Fe-III [extracellular space] => H+ [cytosol] + Salmochelin-S4-Fe-III [periplasm]. Salmochelin S4 Fe III transport via ton system extracellular, no gene assigned.

Subsystem: Transport, Outer Membrane